AGORA2 Paraeggerthella hongkongensis RC2 2: Transport, extracellular
Organism: Paraeggerthella hongkongensis RC2 2
109 reactions and 70 genes.
Reactions are grouped by the subsystem they have in other AGORA2 strains.

reaction | equation | compartment | EC | gene rule | PMID
12DGR180ti: 1,2 diacylglycerol transport (extracellular to cytoplasm, n-C18:0) | 1,2-Diacyl-sn-glycerol (dioctadecanoyl, n-C18:0) [extracellular] => 1,2-Diacyl-sn-glycerol (dioctadecanoyl, n-C18:0) [cytoplasm] | several | - | - | -
12PPDt: S-Propane-1,2-diol facilitated transport | (S)-propane-1,2-diol [extracellular] <=> (S)-propane-1,2-diol [cytoplasm] | several | - | - | -
4HBZt2: 4-Hydroxybenzoate transport via proton symport | 4-hydroxybenzoate [extracellular] + proton [extracellular] <=> 4-hydroxybenzoate [cytoplasm] + proton [cytoplasm] | several | - | - | -
ACtr: acetate transporter | Acetate [extracellular] <=> Acetate [cytoplasm] | several | - | - | -
ADOCBLabc: Adenosylcobalamin transport via ABC system | Adenosylcobalamin [extracellular] + ATP [cytoplasm] + Water [cytoplasm] => Adenosylcobalamin [cytoplasm] + ADP [cytoplasm] + proton [cytoplasm] + hydrogenphosphate [cytoplasm] | several | - | unknown gene and (C1879_RS05680 or C1879_RS11550 or C1879_RS01990) and unknown gene | -
ALAASPabc: L-alanyl-L-aspartate transport via ABC system | L-alanyl-L-aspartate [extracellular] + ATP [cytoplasm] + Water [cytoplasm] => ADP [cytoplasm] + L-alanyl-L-aspartate [cytoplasm] + proton [cytoplasm] + hydrogenphosphate [cytoplasm] | several | - | C1879_RS07665 or C1879_RS11020 or C1879_RS10100 | -
ALAGLNabc: L-alanyl-L-glutamine transport via ABC system | L-alanyl-L-glutamine [extracellular] + ATP [cytoplasm] + Water [cytoplasm] => ADP [cytoplasm] + L-alanyl-L-glutamine [cytoplasm] + proton [cytoplasm] + hydrogenphosphate [cytoplasm] | several | - | C1879_RS07665 or C1879_RS11020 or C1879_RS10100 | -
ALAGLUabc: L-alanyl-L-glutamate transport via ABC system | L-alanyl-L-glutamate [extracellular] + ATP [cytoplasm] + Water [cytoplasm] => ADP [cytoplasm] + L-alanyl-L-glutamate [cytoplasm] + proton [cytoplasm] + hydrogenphosphate [cytoplasm] | several | - | C1879_RS07665 or C1879_RS11020 or C1879_RS10100 | -
ALAGLYabc: L-alanylglycine transport via ABC system | L-alanylglycine [extracellular] + ATP [cytoplasm] + Water [cytoplasm] => ADP [cytoplasm] + L-alanylglycine [cytoplasm] + proton [cytoplasm] + hydrogenphosphate [cytoplasm] | several | - | C1879_RS07665 or C1879_RS11020 or C1879_RS10100 | -
ALAHISabc: L-alanyl-L-histidine transport via ABC system | L-alanyl-L-histidine [extracellular] + ATP [cytoplasm] + Water [cytoplasm] => ADP [cytoplasm] + L-alanyl-L-histidine [cytoplasm] + proton [cytoplasm] + hydrogenphosphate [cytoplasm] | several | - | C1879_RS07665 or C1879_RS11020 or C1879_RS10100 | -
ALALEUabc: L-alanyl-L-leucine transport via ABC system | L-alanyl-L-leucine [extracellular] + ATP [cytoplasm] + Water [cytoplasm] => ADP [cytoplasm] + L-alanyl-L-leucine [cytoplasm] + proton [cytoplasm] + hydrogenphosphate [cytoplasm] | several | - | C1879_RS07665 or C1879_RS11020 or C1879_RS10100 | -
ALATHRabc: L-alanyl-L-threonine transport via ABC system | L-alanyl-L-threonine [extracellular] + ATP [cytoplasm] + Water [cytoplasm] => ADP [cytoplasm] + L-alanyl-L-threonine [cytoplasm] + proton [cytoplasm] + hydrogenphosphate [cytoplasm] | several | - | C1879_RS07665 or C1879_RS11020 or C1879_RS10100 | -
ALAt2r: L-Alanine Reversible Transport via Proton Symport | L-alanine [extracellular] + proton [extracellular] <=> L-alanine [cytoplasm] + proton [cytoplasm] | several | - | - | -
ALLTNt2r: Allatoin transport in via proton symport | Allantoin [extracellular] + proton [extracellular] <=> Allantoin [cytoplasm] + proton [cytoplasm] | several | - | C1879_RS03130 or C1879_RS05090 | -
ASO3t: arsenite transport via diffusion | arsenite [extracellular] <=> arsenite [cytoplasm] | several | - | C1879_RS05340 | -
ASO4t: Arsenate transport via permease | arsenate [extracellular] <=> arsenate [cytoplasm] | several | - | C1879_RS05340 | -
ASPt2r: L-aspartate reversible transport via proton symport | L-aspartate [extracellular] + proton [extracellular] <=> L-aspartate [cytoplasm] + proton [cytoplasm] | several | - | - | -
BTNabc: Biotin transport via ABC system | ATP [cytoplasm] + Biotin [extracellular] + Water [cytoplasm] => ADP [cytoplasm] + Biotin [cytoplasm] + proton [cytoplasm] + hydrogenphosphate [cytoplasm] | several | - | C1879_RS08280 or C1879_RS04050 | -
BZAMt2r: Benzamide transport via proton symport | Benzamide [extracellular] + proton [extracellular] <=> Benzamide [cytoplasm] + proton [cytoplasm] | several | - | - | -
BZte: beta-glucuronidase reaction product export Benzoate | benzoate [cytoplasm] => benzoate [extracellular] | several | - | - | -
CAt4i: Calcium transport via proton antiport, irreversible | calcium(2+) [extracellular] + proton [cytoplasm] => calcium(2+) [cytoplasm] + proton [extracellular] | several | - | - | -
CBL1abc: Cob(1)alamin transport via ABC system | ATP [cytoplasm] + Cob(I)alamin [extracellular] + Water [cytoplasm] => ADP [cytoplasm] + Cob(I)alamin [cytoplasm] + proton [cytoplasm] + hydrogenphosphate [cytoplasm] | several | 3.6.3.33 | unknown gene and (C1879_RS05680 or C1879_RS11550 or C1879_RS01990) and unknown genes | -
CBL2abc: Cob(II)alamin transport via ABC system | ATP [cytoplasm] + Cob(II)alamin [extracellular] + Water [cytoplasm] => ADP [cytoplasm] + Cob(II)alamin [cytoplasm] + proton [cytoplasm] + hydrogenphosphate [cytoplasm] | several | - | unknown gene and (C1879_RS05680 or C1879_RS01990 or C1879_RS11550) and unknown gene | -
CD2abc1: cadmium transport out via ABC system | ATP [cytoplasm] + Cadmium [cytoplasm] + Water [cytoplasm] => ADP [cytoplasm] + Cadmium [extracellular] + proton [cytoplasm] + hydrogenphosphate [cytoplasm] | several | 3.6.3.3, 3.6.3.46 | C1879_RS01920 or C1879_RS06010 or C1879_RS07115 or C1879_RS01875 or C1879_RS11460 | -
CGLYabc: L-cysteinylglycine transport via ABC system | ATP [cytoplasm] + L-cysteinylglycine [extracellular] + Water [cytoplasm] => ADP [cytoplasm] + L-cysteinylglycine [cytoplasm] + proton [cytoplasm] + hydrogenphosphate [cytoplasm] | several | - | C1879_RS07665 or C1879_RS11020 or C1879_RS10100 | -
CH4St: methanethiol diffusion | Methanethiol [cytoplasm] <=> Methanethiol [extracellular] | several | - | - | -
CHLabc: choline transport via ABC system | ATP [cytoplasm] + Choline [extracellular] + Water [cytoplasm] => ADP [cytoplasm] + Choline [cytoplasm] + proton [cytoplasm] + hydrogenphosphate [cytoplasm] | several | - | unknown gene and C1879_RS11885 and unknown genes | -
CHOLabc: Choline ABC transport | ATP [cytoplasm] + Choline sulfate [extracellular] + Water [cytoplasm] => ADP [cytoplasm] + Choline sulfate [cytoplasm] + proton [cytoplasm] + hydrogenphosphate [cytoplasm] | several | - | C1879_RS11885 and unknown genes | -
CO2t: CO2 Transporter via Diffusion | Carbon dioxide [extracellular] <=> Carbon dioxide [cytoplasm] | several | - | - | -
COBALTt5: cobalt transport in/out via permease (no H+) | Co2+ [cytoplasm] <=> Co2+ [extracellular] | several | - | C1879_RS03730 or C1879_RS08845 | -
CRNabc: L-carnitine transport via ABC system | ATP [cytoplasm] + L-Carnitine [extracellular] + Water [cytoplasm] => ADP [cytoplasm] + L-Carnitine [cytoplasm] + proton [cytoplasm] + hydrogenphosphate [cytoplasm] | several | - | C1879_RS11885 and unknown genes | -
CSNt2: cytosine transport in via proton symport | cytosine [extracellular] + proton [extracellular] => cytosine [cytoplasm] + proton [cytoplasm] | several | - | C1879_RS05090 or C1879_RS03130 | -
DAPabc: M-diaminopimelic acid ABC transport | meso-2,6-Diaminoheptanedioate [extracellular] + ATP [cytoplasm] + Water [cytoplasm] => meso-2,6-Diaminoheptanedioate [cytoplasm] + ADP [cytoplasm] + proton [cytoplasm] + hydrogenphosphate [cytoplasm] | several | - | - | -
DOPAENT4tc: Dopa Transport by Ent4 | Dopamine [extracellular] + proton [extracellular] <=> Dopamine [cytoplasm] + proton [cytoplasm] | several | - | - | -
FE2abc: iron (II) transport via ABC system | ATP [cytoplasm] + Fe2+ [extracellular] + Water [cytoplasm] => ADP [cytoplasm] + Fe2+ [cytoplasm] + proton [cytoplasm] + hydrogenphosphate [cytoplasm] | several | - | C1879_RS02955 or C1879_RS05965 | -
FE3abc: iron (III) transport via ABC system | ATP [cytoplasm] + Fe3+ [extracellular] + Water [cytoplasm] => ADP [cytoplasm] + Fe3+ [cytoplasm] + proton [cytoplasm] + hydrogenphosphate [cytoplasm] | several | 3.6.3.30 | - | -
FEDCabc: iron (III) dicitrate transport via ABC system | ATP [cytoplasm] + 2 Citrate [extracellular] + Fe3+ [extracellular] + Water [cytoplasm] => ADP [cytoplasm] + 2 Citrate [cytoplasm] + Fe3+ [cytoplasm] + proton [cytoplasm] + hydrogenphosphate [cytoplasm] | several | - | C1879_RS02415 or C1879_RS05685 | -
FOLt: Folate Transport via Proton Symport | Folate [extracellular] + proton [extracellular] <=> Folate [cytoplasm] + proton [cytoplasm] | several | - | - | -
FORt2r: formate transport in via proton symport | Formate [extracellular] + proton [extracellular] <=> Formate [cytoplasm] + proton [cytoplasm] | several | - | C1879_RS00250 | -
GLNabc: L-glutamine transport via ABC system | ATP [cytoplasm] + L-glutamine [extracellular] + Water [cytoplasm] => ADP [cytoplasm] + L-glutamine [cytoplasm] + proton [cytoplasm] + hydrogenphosphate [cytoplasm] | several | 3.6.3.21 | unknown genes and C1879_RS10400 | -
GLYASNabc: Glycyl-L-asparagine transport via ABC system | ATP [cytoplasm] + Glycyl-L-asparagine [extracellular] + Water [cytoplasm] => ADP [cytoplasm] + Glycyl-L-asparagine [cytoplasm] + proton [cytoplasm] + hydrogenphosphate [cytoplasm] | several | - | C1879_RS07665 or C1879_RS11020 or C1879_RS10100 | -
GLYASPabc: Glycyl-L-aspartate transport via ABC system | ATP [cytoplasm] + Glycyl-L-aspartate [extracellular] + Water [cytoplasm] => ADP [cytoplasm] + Glycyl-L-aspartate [cytoplasm] + proton [cytoplasm] + hydrogenphosphate [cytoplasm] | several | - | C1879_RS07665 or C1879_RS11020 or C1879_RS10100 | -
GLYBabc: Glycine betaine transport via ABC system | ATP [cytoplasm] + glycine betaine [extracellular] + Water [cytoplasm] => ADP [cytoplasm] + glycine betaine [cytoplasm] + proton [cytoplasm] + hydrogenphosphate [cytoplasm] | several | - | C1879_RS07600 | -
GLYC3Pabc: sn-Glycerol 3-phosphate transport via ABC system | ATP [cytoplasm] + Glycerol 3-phosphate [extracellular] + Water [cytoplasm] => ADP [cytoplasm] + Glycerol 3-phosphate [cytoplasm] + proton [cytoplasm] + hydrogenphosphate [cytoplasm] | several | 3.6.3.20 | C1879_RS11635 | -
GLYCYSabc: Gly-Cys ABC transporter | ATP [cytoplasm] + Gly-Cys [extracellular] + Water [cytoplasm] => ADP [cytoplasm] + Gly-Cys [cytoplasm] + proton [cytoplasm] + hydrogenphosphate [cytoplasm] | several | - | C1879_RS07665 or C1879_RS11020 or C1879_RS10100 | -
GLYGLNabc: Glycyl-L-glutamine transport via ABC system | ATP [cytoplasm] + Glycyl-L-glutamine [extracellular] + Water [cytoplasm] => ADP [cytoplasm] + Glycyl-L-glutamine [cytoplasm] + proton [cytoplasm] + hydrogenphosphate [cytoplasm] | several | - | C1879_RS07665 or C1879_RS11020 or C1879_RS10100 | -
GLYGLUabc: Glycyl-L-glutamate transport via ABC system | ATP [cytoplasm] + Glycyl-L-glutamate [extracellular] + Water [cytoplasm] => ADP [cytoplasm] + Glycyl-L-glutamate [cytoplasm] + proton [cytoplasm] + hydrogenphosphate [cytoplasm] | several | - | C1879_RS07665 or C1879_RS11020 or C1879_RS10100 | -
GLYLEUPEPT1tc: Transport of Glycylleucine by the Apical Pept1 Amino Acid Transporters | Glycylleucine [extracellular] + proton [extracellular] => Glycylleucine [cytoplasm] + proton [cytoplasm] | several | - | C1879_RS07665 or C1879_RS11020 or C1879_RS10100 | -
GLYMETabc: Glycyl-L-methionine transport via ABC system | ATP [cytoplasm] + Glycyl-L-methionine [extracellular] + Water [cytoplasm] => ADP [cytoplasm] + Glycyl-L-methionine [cytoplasm] + proton [cytoplasm] + hydrogenphosphate [cytoplasm] | several | - | C1879_RS07665 or C1879_RS11020 or C1879_RS10100 | -
GLYPHEabc: Glycyl-L-phenylalanine transport via ABC system | ATP [cytoplasm] + Glycylphenylalanine [extracellular] + Water [cytoplasm] => ADP [cytoplasm] + Glycylphenylalanine [cytoplasm] + proton [cytoplasm] + hydrogenphosphate [cytoplasm] | several | - | C1879_RS07665 or C1879_RS11020 or C1879_RS10100 | -
GLYPROabc: Glycyl-L-proline transport via ABC system | ATP [cytoplasm] + Glycylproline [extracellular] + Water [cytoplasm] => ADP [cytoplasm] + Glycylproline [cytoplasm] + proton [cytoplasm] + hydrogenphosphate [cytoplasm] | several | - | C1879_RS07665 or C1879_RS11020 or C1879_RS10100 | -
GLYTYRabc: Glycyl-L-tyrosine transport via ABC system | ATP [cytoplasm] + Glycyl-L-tyrosine [extracellular] + Water [cytoplasm] => ADP [cytoplasm] + Glycyl-L-tyrosine [cytoplasm] + proton [cytoplasm] + hydrogenphosphate [cytoplasm] | several | - | C1879_RS07665 or C1879_RS11020 or C1879_RS10100 | -
H2Ot: H2O Transport via Diffusion | Water [extracellular] <=> Water [cytoplasm] | several | - | - | -
HEMEti: Heme transport via ABC system | ATP [cytoplasm] + Water [cytoplasm] + Protoheme [extracellular] => ADP [cytoplasm] + proton [cytoplasm] + Protoheme [cytoplasm] + hydrogenphosphate [cytoplasm] | several | 3.6.3.41 | - | -
HG2abc: Mercury (Hg+2) ABC transporter | ATP [cytoplasm] + Water [cytoplasm] + Hg2+ [cytoplasm] => ADP [cytoplasm] + proton [cytoplasm] + Hg2+ [extracellular] + hydrogenphosphate [cytoplasm] | several | - | C1879_RS01875 or C1879_RS11460 or C1879_RS01920 or C1879_RS07115 or C1879_RS06010 | -
ILEt2r: L-isoleucine reversible transport via proton symport | proton [extracellular] + L-isoleucine [extracellular] <=> proton [cytoplasm] + L-isoleucine [cytoplasm] | several | - | C1879_RS01435 | -
LEUt2r: L-leucine reversible transport via proton symport | proton [extracellular] + L-leucine [extracellular] <=> proton [cytoplasm] + L-leucine [cytoplasm] | several | - | C1879_RS01435 | -
METALAabc: L-methionyl-L-alanine transport via ABC system | ATP [cytoplasm] + Water [cytoplasm] + L-methionyl-L-alanine [extracellular] => ADP [cytoplasm] + proton [cytoplasm] + L-methionyl-L-alanine [cytoplasm] + hydrogenphosphate [cytoplasm] | several | - | C1879_RS07665 or C1879_RS11020 or C1879_RS10100 | -
METDabc: D-methionine transport via ABC system | ATP [cytoplasm] + Water [cytoplasm] + D-Methionine [extracellular] => ADP [cytoplasm] + proton [cytoplasm] + D-Methionine [cytoplasm] + hydrogenphosphate [cytoplasm] | several | - | C1879_RS04090 and unknown gene and C1879_RS04100 | -
METSOX1abc: L-methionine S-oxide transport via ABC system | ATP [cytoplasm] + Water [cytoplasm] + L-Methionine Sulfoxide [extracellular] => ADP [cytoplasm] + proton [cytoplasm] + L-Methionine Sulfoxide [cytoplasm] + hydrogenphosphate [cytoplasm] | several | - | unknown gene and C1879_RS04100 and C1879_RS04090 | -
METSOX2abc: L-methionine R-oxide transport via ABC system | ATP [cytoplasm] + Water [cytoplasm] + L-methionine-R-sulfoxide [extracellular] => ADP [cytoplasm] + proton [cytoplasm] + L-methionine-R-sulfoxide [cytoplasm] + hydrogenphosphate [cytoplasm] | several | - | C1879_RS04090 and unknown gene and C1879_RS04100 | -
METabc: L-methionine transport via ABC system | ATP [cytoplasm] + Water [cytoplasm] + L-methionine [extracellular] => ADP [cytoplasm] + proton [cytoplasm] + L-methionine [cytoplasm] + hydrogenphosphate [cytoplasm] | several | - | C1879_RS04090 and C1879_RS04100 and unknown gene | -
METt2r: L-methionine reversible transport via proton symport | proton [extracellular] + L-methionine [extracellular] <=> proton [cytoplasm] + L-methionine [cytoplasm] | several | - | - | -
MK7te: Menaquinone secretion (menaquinone 7) | Menaquinone 7 [extracellular] => Menaquinone 7 [cytoplasm] | several | - | - | -
MNt2: manganese transport in via proton symport | proton [extracellular] + Mn2+ [extracellular] => proton [cytoplasm] + Mn2+ [cytoplasm] | several | - | C1879_RS11850 or C1879_RS08515 | -
MTYMt2r: m-tyramine transport in via proton symport reversible | proton [extracellular] + m-Tyramine [extracellular] <=> proton [cytoplasm] + m-Tyramine [cytoplasm] | several | - | - | -
NACt2r: Nicotinic acid transport by proton symport reversible | proton [cytoplasm] + Nicotinate [cytoplasm] <=> proton [extracellular] + Nicotinate [extracellular] | several | - | - | -
NAt3_1: Sodium Proton Antiporter (H:Na Is 1:1) | proton [extracellular] + Sodium [cytoplasm] <=> proton [cytoplasm] + Sodium [extracellular] | several | - | C1879_RS03750 or C1879_RS08810 or C1879_RS11835 or C1879_RS12025 or (unknown gene and (C1879_RS11835 or C1879_RS12025)) | -
NH4tb: Transport of Ammonium ion | Ammonium [extracellular] <=> Ammonium [cytoplasm] | several | 3.2.1.18 | - | -
NO2t2: nitrite transport in via proton symport, irreversible | proton [extracellular] + Nitrite [extracellular] => proton [cytoplasm] + Nitrite [cytoplasm] | several | - | C1879_RS08645 | -
NO3abc: nitrate transport via ABC system | ATP [cytoplasm] + Water [cytoplasm] + Nitrate [extracellular] => ADP [cytoplasm] + proton [cytoplasm] + Nitrate [cytoplasm] + hydrogenphosphate [cytoplasm] | several | - | C1879_RS05880 or C1879_RS07615 | -
NO3t2: nitrate transport in via proton symport | proton [extracellular] + Nitrate [extracellular] => proton [cytoplasm] + Nitrate [cytoplasm] | several | - | C1879_RS08645 | -
O2t5i: O2 transport in via diffusion | O2 [extracellular] => O2 [cytoplasm] | several | - | - | -
PBt: Lead (Pb+2) ABC transporter | ATP [cytoplasm] + Water [cytoplasm] + Lead [cytoplasm] => ADP [cytoplasm] + proton [cytoplasm] + Lead [extracellular] + hydrogenphosphate [cytoplasm] | several | - | C1879_RS07115 or C1879_RS06010 or C1879_RS01920 or C1879_RS11460 or C1879_RS01875 | -
PHEt2r: L-phenylalanine reversible transport via proton symport | proton [extracellular] + L-phenylalanine [extracellular] <=> proton [cytoplasm] + L-phenylalanine [cytoplasm] | several | - | - | -
PIabc: phosphate transport via ABC system | ATP [cytoplasm] + Water [cytoplasm] + hydrogenphosphate [extracellular] => ADP [cytoplasm] + proton [cytoplasm] + 2 hydrogenphosphate [cytoplasm] | several | 3.6.3.27 | C1879_RS04420 and C1879_RS04415 and C1879_RS04430 and C1879_RS04425 | -
PIt6bi: PIt6b irreversible | proton [extracellular] + hydrogenphosphate [extracellular] => proton [cytoplasm] + hydrogenphosphate [cytoplasm] | several | - | C1879_RS08640 or C1879_RS04550 | -
PIt7ir | 3 Sodium [extracellular] + hydrogenphosphate [extracellular] => 3 Sodium [cytoplasm] + hydrogenphosphate [cytoplasm] | several | - | C1879_RS12125 | -
PNTOt4: Pantothenate sodium symporter | Sodium [extracellular] + (R)-Pantothenate [extracellular] => Sodium [cytoplasm] + (R)-Pantothenate [cytoplasm] | several | - | C1879_RS06725 | -
PPAt2r: Propionate transport via proton symport reversible | proton [cytoplasm] + Propionate [cytoplasm] <=> proton [extracellular] + Propionate [extracellular] | several | - | - | -
PPIt2e: Diphosphate export via proton symport | proton [cytoplasm] + Diphosphate [cytoplasm] => proton [extracellular] + Diphosphate [extracellular] | several | - | C1879_RS04550 or C1879_RS08640 | -
PROabc: L-proline transport via ABC system | ATP [cytoplasm] + Water [cytoplasm] + L-proline [extracellular] => ADP [cytoplasm] + proton [cytoplasm] + hydrogenphosphate [cytoplasm] + L-proline [cytoplasm] | several | - | C1879_RS07600 | -
PROt4r: proline transporter | Sodium [extracellular] + L-proline [extracellular] <=> Sodium [cytoplasm] + L-proline [cytoplasm] | several | - | C1879_RS03155 or C1879_RS07695 | -
RIBFLVt2r: riboflavin transport in via proton symport reversible | proton [extracellular] + Riboflavin [extracellular] <=> proton [cytoplasm] + Riboflavin [cytoplasm] | several | - | C1879_RS08955 or C1879_RS05620 | -
RMNt2: L-rhamnose transport via proton symport | proton [extracellular] + L-Rhamnose [extracellular] <=> proton [cytoplasm] + L-Rhamnose [cytoplasm] | several | - | - | -
SERt2r: L-serine reversible transport via proton symport | proton [extracellular] + L-serine [extracellular] <=> proton [cytoplasm] + L-serine [cytoplasm] | several | - | - | -
SHEMEabc: Siroheme transport via ABC system | ATP [cytoplasm] + Water [cytoplasm] + Siroheme [extracellular] => ADP [cytoplasm] + proton [cytoplasm] + hydrogenphosphate [cytoplasm] + Siroheme [cytoplasm] | several | - | - | -
SO4t2: sulfate transport in via proton symport | proton [extracellular] + sulfate [extracellular] <=> proton [cytoplasm] + sulfate [cytoplasm] | several | - | C1879_RS09410 | -
SPMDabc: spermidine transport via ABC system | ATP [cytoplasm] + Water [cytoplasm] + Spermidine [extracellular] => ADP [cytoplasm] + proton [cytoplasm] + hydrogenphosphate [cytoplasm] + Spermidine [cytoplasm] | several | 3.6.3.31 | - | -
SUCCt2r: succinate transport via proton symport | proton [extracellular] + Succinate [extracellular] <=> proton [cytoplasm] + Succinate [cytoplasm] | several | - | - | -
TAURabc: taurine transport via ABC system | ATP [cytoplasm] + Water [cytoplasm] + Taurine [extracellular] => ADP [cytoplasm] + proton [cytoplasm] + hydrogenphosphate [cytoplasm] + Taurine [cytoplasm] | several | 3.6.3.36 | C1879_RS07615 or C1879_RS05880 | -
THMDt2r: Thymidine Transport in via Proton Symport Reversible | proton [extracellular] + Thymidine [extracellular] <=> proton [cytoplasm] + Thymidine [cytoplasm] | several | - | - | -
THMt3: Thiamine Transport in via Proton Antiport | proton [cytoplasm] + Thiamin [extracellular] <=> proton [extracellular] + Thiamin [cytoplasm] | several | - | C1879_RS05090 or C1879_RS03130 | -
THRt2r: L-threonine reversible transport via proton symport | proton [extracellular] + L-threonine [extracellular] <=> proton [cytoplasm] + L-threonine [cytoplasm] | several | - | - | -
TRPt2r: L-tryptophan reversible transport via proton symport | proton [extracellular] + L-tryptophan [extracellular] <=> proton [cytoplasm] + L-tryptophan [cytoplasm] | several | - | - | -
TYRt2r: L-tyrosine reversible transport via proton symport | proton [extracellular] + L-tyrosine [extracellular] <=> proton [cytoplasm] + L-tyrosine [cytoplasm] | several | - | - | -
URAt2: uracil transport in via proton symport | proton [extracellular] + uracil [extracellular] => proton [cytoplasm] + uracil [cytoplasm] | several | - | C1879_RS05090 or C1879_RS03130 or C1879_RS09670 | -
VALt2r: L-valine reversible transport via proton symport | proton [extracellular] + L-valine [extracellular] <=> proton [cytoplasm] + L-valine [cytoplasm] | several | - | C1879_RS01435 | -
XANt2: xanthine transport in via proton symport | proton [extracellular] + Xanthine [extracellular] => proton [cytoplasm] + Xanthine [cytoplasm] | several | - | C1879_RS03795 | -
ZNabc: zinc transport via ABC system | ATP [cytoplasm] + Water [cytoplasm] + Zinc [extracellular] => ADP [cytoplasm] + proton [cytoplasm] + hydrogenphosphate [cytoplasm] + Zinc [cytoplasm] | several | 3.6.3.5 | C1879_RS09655 and C1879_RS09665 and unknown gene | -
r1667: Y+Lat2 Utilized Transport | L-arginine [extracellular] + Ornithine [cytoplasm] <=> L-arginine [cytoplasm] + Ornithine [extracellular] | several | - | C1879_RS04655 or C1879_RS03785 or C1879_RS02455 or C1879_RS08600 or C1879_RS08530 or C1879_RS02030 or C1879_RS12040 | -
r2137: Major Facilitator(MFS) TCDB:2.A.1.14.6 | Chloride [extracellular] <=> Chloride [cytoplasm] | several | - | C1879_RS09960 | -
Cuabc: Copper transport via ABC system | ATP [cytoplasm] + Cu2+ [extracellular] + Water [cytoplasm] => ADP [cytoplasm] + Cu2+ [cytoplasm] + proton [cytoplasm] + hydrogenphosphate [cytoplasm] | several | 3.6.3.4 | C1879_RS11460 or C1879_RS01875 or C1879_RS06010 or C1879_RS07115 or C1879_RS01920 | -
Cut1: Copper export via ATPase | ATP [cytoplasm] + Cu2+ [cytoplasm] + Water [cytoplasm] => ADP [cytoplasm] + Cu2+ [extracellular] + proton [cytoplasm] + hydrogenphosphate [cytoplasm] | several | 3.6.3, 3.6.3.4 | C1879_RS07115 or C1879_RS06010 or C1879_RS01920 or C1879_RS11460 or C1879_RS01875 | -
HKt: H+/K+ Gastric/Non-Gastric P-ATPase And ABC ATPase | ATP [cytoplasm] + Water [cytoplasm] + potassium [extracellular] => ADP [cytoplasm] + proton [extracellular] + potassium [cytoplasm] + hydrogenphosphate [cytoplasm] | several | 3.6.3.10, 3.6.3.12 | C1879_RS08200 or C1879_RS08205 or C1879_RS08195 | -
Kt1r: potassium transport via uniport reversible (facilitated diffusion) | potassium [extracellular] <=> potassium [cytoplasm] | several | - | - | -
Kt3: potassium proton antiporter irreversible | proton [extracellular] + potassium [cytoplasm] => proton [cytoplasm] + potassium [extracellular] | several | - | C1879_RS05085 or C1879_RS11305 or C1879_RS11310 | -
MG2abc: magnesium transport via ABC system | ATP [cytoplasm] + Water [cytoplasm] + magnesium [extracellular] => ADP [cytoplasm] + proton [cytoplasm] + magnesium [cytoplasm] + hydrogenphosphate [cytoplasm] | several | 3.6.3.2 | - | -
MGt5: magnesium transport in/out via permease (no H+) | magnesium [cytoplasm] <=> magnesium [extracellular] | several | - | C1879_RS03730 or C1879_RS08845 | -

Genes: C1879_RS05680, C1879_RS11550, C1879_RS01990, C1879_RS07665, C1879_RS11020, C1879_RS10100, C1879_RS03130, C1879_RS05090, C1879_RS05340, C1879_RS08280, C1879_RS04050, C1879_RS01920, C1879_RS06010, C1879_RS07115, C1879_RS01875, C1879_RS11460, C1879_RS11885, C1879_RS03730, C1879_RS08845, C1879_RS02955, C1879_RS05965, C1879_RS02415, C1879_RS05685, C1879_RS00250, C1879_RS10400, C1879_RS07600, C1879_RS11635, C1879_RS08200, C1879_RS08205, C1879_RS08195, C1879_RS01435, C1879_RS05085, C1879_RS11305, C1879_RS11310, C1879_RS04090, C1879_RS04100, C1879_RS11850, C1879_RS08515, C1879_RS03750, C1879_RS08810, C1879_RS11835, C1879_RS12025, C1879_RS08645, C1879_RS05880, C1879_RS07615, C1879_RS04420, C1879_RS04415, C1879_RS04430, C1879_RS04425, C1879_RS08640, C1879_RS04550, C1879_RS12125, C1879_RS06725, C1879_RS03155, C1879_RS07695, C1879_RS08955, C1879_RS05620, C1879_RS09410, C1879_RS09670, C1879_RS03795, C1879_RS09655, C1879_RS09665, C1879_RS04655, C1879_RS03785, C1879_RS02455, C1879_RS08600, C1879_RS08530, C1879_RS02030, C1879_RS12040, C1879_RS09960